NAD biosynthesis from 2-amino-3-carboxymuconate semialdehyde

Organism: Zea mays Ms71
Source: MaizeGDB_E2P2_Ms71 E2P2 pathway table (computationally predicted pathway/genome database)

Steps:
1. 2-amino-3-carboxymuconate-6-semialdehyde => quinolinate + H2O (RXN-5721; spontaneous)
2. 5-phospho-α-D-ribose 1-diphosphate + quinolinate + 2 H+ => β-nicotinate D-ribonucleotide + diphosphate + CO2 (EC 2.4.2.19; QUINOPRIBOTRANS-RXN)
   enzyme: nicotinate-nucleotide diphosphorylase (carboxylating), encoded by Zm00035ab107050, Zm00035ab333900
3. β-nicotinate D-ribonucleotide + ATP + H+ => nicotinate adenine dinucleotide + diphosphate (EC 2.7.7.18; NICONUCADENYLYLTRAN-RXN)
   enzyme: nicotinate-nucleotide adenylyltransferase, encoded by Zm00035ab197750
4. ATP + nicotinate adenine dinucleotide + L-glutamine + H2O => H+ + L-glutamate + AMP + diphosphate + NAD+ (EC 6.3.5.1; NAD-SYNTH-GLN-RXN)
   enzyme: NAD(+) synthase (glutamine-hydrolyzing), encoded by Zm00035ab097470

Genes (4): Zm00035ab107050, Zm00035ab333900, Zm00035ab197750, Zm00035ab097470

Identifier: PWY-5653
Pathway class: NAD Biosynthesis
Linked pathways: 2-amino-3-carboxymuconate-6-semialdehyde -> L-tryptophan degradation to 2-amino-3-carboxymuconate semialdehyde
Evidence in the reference record: computational

Summary (from the reference record of this pathway):
This is the later portion of the pathway used in eukaryotes for de novo biosynthesis of NAD, which starts with the amino acid L-tryptophan. For the full pathway and more information, please see NAD biosynthesis II (from tryptophan).
